Pathway: Purine metabolism - Pelodiscus sinensis (Chinese soft-shelled turtle)
KEGG pathway pss00230
Organism: Pelodiscus sinensis (Chinese soft-shelled turtle) (Eukaryotes > Animals > Reptiles > Testudines)
Derived from the reference map by orthology, which does not show that the pathway is active here.
Class: Metabolism > Nucleotide metabolism

De novo purine biosynthesis, PRPP + glutamine => IMP (module M00048, complete in this genome):
1) 5-Phospho-alpha-D-ribose 1-diphosphate + L-Glutamine => 5-Phosphoribosylamine. 5-Phosphoribosylamine + Diphosphate + L-Glutamate <=> L-Glutamine + 5-Phospho-alpha-D-ribose 1-diphosphate + H2O (R01072, EC 2.4.2.14). Catalysed by amidophosphoribosyltransferase: PPAT (102452784).
2) 5-Phosphoribosylamine => 5'-Phosphoribosylglycinamide. ATP + 5-Phosphoribosylamine + Glycine <=> ADP + Orthophosphate + 5'-Phosphoribosylglycinamide (R04144, EC 6.3.4.13). Catalysed by phosphoribosylamine--glycine ligase / phosphoribosylglycinamide formyltransferase / phosphoribosylformylglycinamidine cyclo-ligase: GART (102460115), 102461235.
3) 5'-Phosphoribosylglycinamide => 5'-Phosphoribosyl-N-formylglycinamide. 10-Formyltetrahydrofolate + 5'-Phosphoribosylglycinamide <=> Tetrahydrofolate + 5'-Phosphoribosyl-N-formylglycinamide (R04325, EC 2.1.2.2). Catalysed by phosphoribosylamine--glycine ligase / phosphoribosylglycinamide formyltransferase / phosphoribosylformylglycinamidine cyclo-ligase: GART, 102461235.
4) 5'-Phosphoribosyl-N-formylglycinamide => 2-(Formamido)-N1-(5'-phosphoribosyl)acetamidine. ATP + 5'-Phosphoribosyl-N-formylglycinamide + L-Glutamine + H2O <=> ADP + Orthophosphate + 2-(Formamido)-N1-(5'-phosphoribosyl)acetamidine + L-Glutamate (R04463, EC 6.3.5.3). Catalysed by phosphoribosylformylglycinamidine synthase: PFAS (102459514).
5) 2-(Formamido)-N1-(5'-phosphoribosyl)acetamidine => Aminoimidazole ribotide. ATP + 2-(Formamido)-N1-(5'-phosphoribosyl)acetamidine <=> ADP + Orthophosphate + Aminoimidazole ribotide (R04208, EC 6.3.3.1). Catalysed by phosphoribosylamine--glycine ligase / phosphoribosylglycinamide formyltransferase / phosphoribosylformylglycinamidine cyclo-ligase: GART, 102461235.
6) Aminoimidazole ribotide => 5-Carboxyamino-1-(5-phospho-D-ribosyl)imidazole. Reaction R07404. No gene is listed for this step.
7) 5-Carboxyamino-1-(5-phospho-D-ribosyl)imidazole <=> 1-(5-Phospho-D-ribosyl)-5-amino-4-imidazolecarboxylate. Reaction R07405. No gene is listed for this step.
Alternative to steps 6-7: Aminoimidazole ribotide <=> 1-(5-Phospho-D-ribosyl)-5-amino-4-imidazolecarboxylate. 1-(5-Phospho-D-ribosyl)-5-amino-4-imidazolecarboxylate <=> Aminoimidazole ribotide + CO2 (R04209, EC 4.1.1.21). Catalysed by phosphoribosylaminoimidazole carboxylase / phosphoribosylaminoimidazole-succinocarboxamide synthase: PAICS (102446966), PAICS (102447225).
8) 1-(5-Phospho-D-ribosyl)-5-amino-4-imidazolecarboxylate <=> 1-(5'-Phosphoribosyl)-5-amino-4-(N-succinocarboxamide)-imidazole. ATP + 1-(5-Phospho-D-ribosyl)-5-amino-4-imidazolecarboxylate + L-Aspartate <=> ADP + Orthophosphate + 1-(5'-Phosphoribosyl)-5-amino-4-(N-succinocarboxamide)-imidazole (R04591, EC 6.3.2.6). Catalysed by phosphoribosylaminoimidazole carboxylase / phosphoribosylaminoimidazole-succinocarboxamide synthase: PAICS.
9) 1-(5'-Phosphoribosyl)-5-amino-4-(N-succinocarboxamide)-imidazole <=> 1-(5'-Phosphoribosyl)-5-amino-4-imidazolecarboxamide. 1-(5'-Phosphoribosyl)-5-amino-4-(N-succinocarboxamide)-imidazole <=> Fumarate + 1-(5'-Phosphoribosyl)-5-amino-4-imidazolecarboxamide (R04559, EC 4.3.2.2). Catalysed by adenylosuccinate lyase: ADSL (102449207).
10) 1-(5'-Phosphoribosyl)-5-amino-4-imidazolecarboxamide => 1-(5'-Phosphoribosyl)-5-formamido-4-imidazolecarboxamide. 10-Formyltetrahydrofolate + 1-(5'-Phosphoribosyl)-5-amino-4-imidazolecarboxamide <=> Tetrahydrofolate + 1-(5'-Phosphoribosyl)-5-formamido-4-imidazolecarboxamide (R04560, EC 2.1.2.3). Catalysed by phosphoribosylaminoimidazolecarboxamide formyltransferase / IMP cyclohydrolase: ATIC (102463165).
11) 1-(5'-Phosphoribosyl)-5-formamido-4-imidazolecarboxamide <=> IMP. IMP + H2O <=> 1-(5'-Phosphoribosyl)-5-formamido-4-imidazolecarboxamide (R01127, EC 3.5.4.10). Catalysed by phosphoribosylaminoimidazolecarboxamide formyltransferase / IMP cyclohydrolase: ATIC.

Adenine ribonucleotide degradation, AMP => Urate (module M00958, complete in this genome):
1) AMP => IMP. AMP + H2O <=> IMP + Ammonia (R00181, EC 3.5.4.6). Catalysed by AMP deaminase: AMPD1 (102447743), AMPD3 (102449256), AMPD2 (102455827).
2) IMP => Inosine. IMP + H2O <=> Inosine + Orthophosphate (R01126, EC 3.1.3.5). Catalysed by 5'-nucleotidase: 102444815, NT5C1A (102445402), 102445961, NT5C1B (102446326), NT5M (102446844), 102448214, NT5C2 (102458519), NT5C (102460652); 5'-nucleotidase: NT5E (102444491).
3) From the substrate of step 1: AMP => Adenosine. AMP + H2O <=> Adenosine + Orthophosphate (R00183, EC 3.1.3.5). Catalysed by 5'-nucleotidase: 102444815, NT5C1A, 102445961, NT5C1B, NT5M, 102448214, NT5C2, NT5C; 5'-nucleotidase: NT5E.
4) Adenosine => Inosine. Adenosine + H2O <=> Inosine + Ammonia (R01560, EC 3.5.4.4). Catalysed by adenosine deaminase: ADA (102452589); purine-nucleoside/S-methyl-5'-thioadenosine phosphorylase / adenosine deaminase: LACC1 (102445427); adenosine deaminase CECR1: ADA2 (102463944).
5) Inosine <=> Hypoxanthine. Inosine + Orthophosphate <=> Hypoxanthine + alpha-D-Ribose 1-phosphate (R01863, EC 2.4.2.1). Catalysed by purine-nucleoside/S-methyl-5'-thioadenosine phosphorylase / adenosine deaminase: LACC1.
6) Hypoxanthine => Xanthine. Hypoxanthine + NAD+ + H2O <=> Xanthine + NADH + H+ (R01768, EC 1.17.1.4). Catalysed by xanthine dehydrogenase/oxidase: XDH (102461631). Alternatively: Hypoxanthine + Oxygen + H2O <=> Xanthine + Hydrogen peroxide (R01769, EC 1.17.3.2). Catalysed by xanthine dehydrogenase/oxidase: XDH.
7) Xanthine => Urate. Xanthine + NAD+ + H2O <=> Urate + NADH + H+ (R02103, EC 1.17.1.4). Catalysed by xanthine dehydrogenase/oxidase: XDH. Alternatively: Xanthine + H2O + Oxygen <=> Urate + Hydrogen peroxide (R02107, EC 1.17.3.2). Catalysed by xanthine dehydrogenase/oxidase: XDH.

Adenine ribonucleotide biosynthesis, IMP => ADP,ATP (module M00049, complete in this genome):
1) IMP => N6-(1,2-Dicarboxyethyl)-AMP. GTP + IMP + L-Aspartate <=> GDP + Orthophosphate + N6-(1,2-Dicarboxyethyl)-AMP (R01135, EC 6.3.4.4). Catalysed by adenylosuccinate synthase: ADSS1 (102453183), ADSS2 (102455599).
2) N6-(1,2-Dicarboxyethyl)-AMP => AMP. N6-(1,2-Dicarboxyethyl)-AMP <=> Fumarate + AMP (R01083, EC 4.3.2.2). Catalysed by adenylosuccinate lyase: ADSL.
3) AMP <=> ADP. ATP + AMP <=> 2 ADP (R00127, EC 2.7.4.3). Catalysed by adenylate kinase: 102447890, AK5 (102450100), AK1 (102455130), AK8 (102456434), AK7 (102461588), AK2 (102461779), AK4 (106732152); adenylate kinase: AK6 (102448180); adenylate/nucleoside-diphosphate kinase: AK9 (102450870). Alternatively: Nucleoside triphosphate + AMP <=> NDP + ADP (R00333, EC 2.7.4.10). Catalysed by nucleoside-triphosphate--adenylate kinase: AK3 (102454862).
4) ADP <=> ATP. ATP + NDP <=> ADP + Nucleoside triphosphate (R00331, EC 2.7.4.6). Catalysed by nucleoside-diphosphate kinase: NME1 (102453338), NME6 (102454135), 102454227, NME4 (102455773), NME7 (102458321), NME3 (102461178); adenylate/nucleoside-diphosphate kinase: AK9.

Guanine ribonucleotide biosynthesis, IMP => GDP,GTP (module M00050, complete in this genome):
1) IMP => Xanthosine 5'-phosphate. IMP + NAD+ + H2O <=> Xanthosine 5'-phosphate + NADH + H+ (R01130, EC 1.1.1.205). Catalysed by IMP dehydrogenase: IMPDH2 (102458201).
2) Xanthosine 5'-phosphate => GMP. ATP + Xanthosine 5'-phosphate + Ammonia <=> AMP + Diphosphate + GMP (R01230, EC 6.3.5.2). Catalysed by GMP synthase (glutamine-hydrolysing): GMPS (102447000). Alternatively: ATP + Xanthosine 5'-phosphate + L-Glutamine + H2O <=> AMP + Diphosphate + GMP + L-Glutamate (R01231, EC 6.3.5.2). Catalysed by GMP synthase (glutamine-hydrolysing): GMPS.
3) GMP <=> GDP. ATP + GMP <=> ADP + GDP (R00332, EC 2.7.4.8). Catalysed by guanylate kinase: GUK1 (102454184).
4) GDP <=> GTP. ATP + GDP <=> ADP + GTP (R00330, EC 2.7.4.6). Catalysed by nucleoside-diphosphate kinase: NME1, NME6, 102454227, NME4, NME7, NME3; adenylate/nucleoside-diphosphate kinase: AK9.

Guanine ribonucleotide degradation, GMP => Urate (module M00959, complete in this genome):
1) GMP => Guanosine. GMP + H2O <=> Guanosine + Orthophosphate (R01227, EC 3.1.3.5). Catalysed by 5'-nucleotidase: 102444815, NT5C1A, 102445961, NT5C1B, NT5M, 102448214, NT5C2, NT5C; 5'-nucleotidase: NT5E.
2) Guanosine <=> Guanine. Guanosine + Orthophosphate <=> Guanine + alpha-D-Ribose 1-phosphate (R02147, EC 2.4.2.1). Catalysed by purine-nucleoside/S-methyl-5'-thioadenosine phosphorylase / adenosine deaminase: LACC1.
3) Guanine => Xanthine. Guanine + H2O <=> Xanthine + Ammonia (R01676, EC 3.5.4.3). Catalysed by guanine deaminase: GDA (102454275).
4) Xanthine => Urate. Reaction R02103 (XDH), as in step 7 of module M00958. Alternatively: Reaction R02107 (XDH), as in step 7 of module M00958.

Deoxyribonucleotide biosynthesis, ADP/GDP/CDP/UDP => dATP/dGTP/dCTP/dUTP (module M00053, complete in this genome):
1) ADP => dADP. dADP + Thioredoxin disulfide + H2O <=> Thioredoxin + ADP (R02017, EC 1.17.4.1). Catalysed by ribonucleoside-diphosphate reductase subunit M1: RRM1 (102462750); ribonucleoside-diphosphate reductase subunit M2: RRM2 (102452484), RRM2B (102463887).
2) dADP <=> dATP. ATP + dADP <=> ADP + dATP (R01137, EC 2.7.4.6). Catalysed by nucleoside-diphosphate kinase: NME1, NME6, 102454227, NME4, NME7, NME3; adenylate/nucleoside-diphosphate kinase: AK9.
3) New starting compound: GDP => dGDP. dGDP + Thioredoxin disulfide + H2O <=> GDP + Thioredoxin (R02019, EC 1.17.4.1). Catalysed by ribonucleoside-diphosphate reductase subunit M1: RRM1; ribonucleoside-diphosphate reductase subunit M2: RRM2, RRM2B.
4) dGDP <=> dGTP. ATP + dGDP <=> ADP + dGTP (R01857, EC 2.7.4.6). Catalysed by nucleoside-diphosphate kinase: NME1, NME6, 102454227, NME4, NME7, NME3; adenylate/nucleoside-diphosphate kinase: AK9.
5) New starting compound: CDP => dCDP. dCDP + Thioredoxin disulfide + H2O <=> Thioredoxin + CDP (R02024, EC 1.17.4.1). Catalysed by ribonucleoside-diphosphate reductase subunit M1: RRM1; ribonucleoside-diphosphate reductase subunit M2: RRM2, RRM2B.
6) dCDP => dCTP. ATP + dCDP <=> ADP + dCTP (R02326, EC 2.7.4.6). Catalysed by nucleoside-diphosphate kinase: NME1, NME6, 102454227, NME4, NME7, NME3; adenylate/nucleoside-diphosphate kinase: AK9.
7) New starting compound: UDP => dUDP. dUDP + Thioredoxin disulfide + H2O <=> Thioredoxin + UDP (R02018, EC 1.17.4.1). Catalysed by ribonucleoside-diphosphate reductase subunit M1: RRM1; ribonucleoside-diphosphate reductase subunit M2: RRM2, RRM2B.
8) dUDP => dUTP. ATP + dUDP <=> ADP + dUTP (R02331, EC 2.7.4.6). Catalysed by nucleoside-diphosphate kinase: NME1, NME6, 102454227, NME4, NME7, NME3; adenylate/nucleoside-diphosphate kinase: AK9.

Purine degradation, xanthine => urea (module M00546, partly present):
1) Xanthine => Urate. Reaction R02103 (XDH), as in step 7 of module M00958. Alternatively: Reaction R02107 (XDH), as in step 7 of module M00958.
2) Urate => 5-Hydroxyisourate. Urate + Oxygen + H2O <=> 5-Hydroxyisourate + Hydrogen peroxide (R02106, EC 1.7.3.3). Catalysed by urate oxidase: 102453497, 102453977.
3) 5-Hydroxyisourate => 5-Hydroxy-2-oxo-4-ureido-2,5-dihydro-1H-imidazole-5-carboxylate. 5-Hydroxyisourate + H2O <=> 5-Hydroxy-2-oxo-4-ureido-2,5-dihydro-1H-imidazole-5-carboxylate (R06601, EC 3.5.2.17). Catalysed by 5-hydroxyisourate hydrolase: 102460150.
4) 5-Hydroxy-2-oxo-4-ureido-2,5-dihydro-1H-imidazole-5-carboxylate => (S)-Allantoin. Reaction R06604. No gene is listed for this step.
5) (S)-Allantoin <=> Allantoate. (S)-Allantoin + H2O <=> Allantoate (R02425, EC 3.5.2.5). Catalysed by allantoinase: 102458363.
6) Allantoate <=> Urea. Allantoate + H2O <=> (S)-Ureidoglycolate + Urea (R02422, EC 3.5.3.4). Catalysed by allantoicase: ALLC (102451931).

Further reactions:
D-Ribose 5-phosphate => 5-Phospho-alpha-D-ribose 1-diphosphate. ATP + D-Ribose 5-phosphate <=> AMP + 5-Phospho-alpha-D-ribose 1-diphosphate (R01049, EC 2.7.6.1). Catalysed by ribose-phosphate pyrophosphokinase: PRPS2 (102444992), PRPS1 (102454686).
1-(5'-Phosphoribosyl)-5-amino-4-imidazolecarboxamide <=> 5-Amino-4-imidazolecarboxyamide. 1-(5'-Phosphoribosyl)-5-amino-4-imidazolecarboxamide + Diphosphate <=> 5-Amino-4-imidazolecarboxyamide + 5-Phospho-alpha-D-ribose 1-diphosphate (R04378, EC 2.4.2.7). Catalysed by adenine phosphoribosyltransferase: APRT (102445484).
Hypoxanthine => IMP. IMP + Diphosphate <=> Hypoxanthine + 5-Phospho-alpha-D-ribose 1-diphosphate (R01132, EC 2.4.2.8). Catalysed by hypoxanthine phosphoribosyltransferase: HPRT1 (102446562).
Deoxyadenosine => dAMP. ATP + Deoxyadenosine <=> ADP + dAMP (R02089, EC 2.7.1.76). Catalysed by deoxycitidine/deoxyadenosine/deoxyguanosine kinase: DCK (102444422).
dAMP <=> dADP. ATP + dAMP <=> ADP + dADP (R01547, EC 2.7.4.3). Catalysed by adenylate kinase: 102447890, AK5, AK1, AK8, AK7, AK2, AK4; adenylate kinase: AK6; adenylate/nucleoside-diphosphate kinase: AK9.
dAMP <=> Deoxyadenosine. dAMP + H2O <=> Deoxyadenosine + Orthophosphate (R02088, EC 3.1.3.5, 3.1.3.89). Catalysed by 5'-nucleotidase: 102444815, NT5C1A, 102445961, NT5C1B, NT5M, 102448214, NT5C2, NT5C; 5'-deoxynucleotidase: HDDC2 (102453969); 5'-nucleotidase: NT5E.
Deoxyadenosine => Deoxyinosine. Deoxyadenosine + H2O <=> Deoxyinosine + Ammonia (R02556, EC 3.5.4.4). Catalysed by adenosine deaminase: ADA; adenosine deaminase CECR1: ADA2.
Adenine => 8-Hydroxyadenine. Adenine + NAD+ + H2O <=> 8-Hydroxyadenine + NADH + H+ (R12987, EC 1.17.1.4). Catalysed by xanthine dehydrogenase/oxidase: XDH.
8-Hydroxyadenine => 2,8-Dihydroxyadenine. 8-Hydroxyadenine + NAD+ + H2O <=> 2,8-Dihydroxyadenine + NADH + H+ (R12988, EC 1.17.1.4). Catalysed by xanthine dehydrogenase/oxidase: XDH.
8-Hydroxyadenine => 2,8-Dihydroxyadenine. 8-Hydroxyadenine + H2O + Oxygen <=> 2,8-Dihydroxyadenine + Hydrogen peroxide (R12990, EC 1.17.3.2). Catalysed by xanthine dehydrogenase/oxidase: XDH.
Adenine => 8-Hydroxyadenine. Adenine + H2O + Oxygen <=> 8-Hydroxyadenine + Hydrogen peroxide (R12989, EC 1.17.3.2). Catalysed by xanthine dehydrogenase/oxidase: XDH.
AMP <=> Adenine. AMP + Diphosphate <=> Adenine + 5-Phospho-alpha-D-ribose 1-diphosphate (R00190, EC 2.4.2.7). Catalysed by adenine phosphoribosyltransferase: APRT.
Adenosine <=> AMP. ATP + Adenosine <=> ADP + AMP (R00185, EC 2.7.1.20). Catalysed by adenosine kinase: ADK (102453342).
Adenosine <=> Adenine. Adenosine + Orthophosphate <=> Adenine + alpha-D-Ribose 1-phosphate (R01561, EC 2.4.2.1). Catalysed by purine-nucleoside/S-methyl-5'-thioadenosine phosphorylase / adenosine deaminase: LACC1.
Xanthine => Xanthosine 5'-phosphate. Xanthosine 5'-phosphate + Diphosphate <=> Xanthine + 5-Phospho-alpha-D-ribose 1-diphosphate (R02142, EC 2.4.2.8). Catalysed by hypoxanthine phosphoribosyltransferase: HPRT1.
Xanthosine 5'-phosphate => Xanthosine. Xanthosine 5'-phosphate + H2O <=> Xanthosine + Orthophosphate (R02719, EC 3.1.3.5). Catalysed by 5'-nucleotidase: 102444815, NT5C1A, 102445961, NT5C1B, NT5M, 102448214, NT5C2, NT5C; 5'-nucleotidase: NT5E.
ADP => AMP. ADP + H2O <=> AMP + Orthophosphate (R00122, EC 3.6.1.5). Catalysed by apyrase: 102445405, 102445643, ENTPD1 (102452816), ENTPD3 (102455639), ENTPD8 (102461628).
P1,P4-Bis(5'-adenosyl)tetraphosphate => ATP. P1,P4-Bis(5'-adenosyl)tetraphosphate + H2O <=> ATP + AMP (R00184, EC 3.6.1.17). Catalysed by bis(5'-nucleosidyl)-tetraphosphatase: NUDT2 (102448176).
ATP => ADP. ATP + H2O <=> ADP + Orthophosphate (R00086, EC 3.6.1.15, 3.6.1.5, 3.6.1.-). Catalysed by adenosinetriphosphatase: ENTPD2 (102446323); apyrase: 102445405, 102445643, ENTPD1, ENTPD3, ENTPD8; nucleoside-triphosphatase: NTPCR (102463075).
ATP => AMP. ATP + H2O <=> AMP + Diphosphate (R00087, EC 3.6.1.9). Catalysed by ectonucleotide pyrophosphatase/phosphodiesterase family member 1/3: ENPP1 (102447098), ENPP3 (102447842).
ATP => 3',5'-Cyclic AMP. ATP <=> 3',5'-Cyclic AMP + Diphosphate (R00089, EC 4.6.1.1). Catalysed by adenylate cyclase 1: ADCY1 (102445759); adenylate cyclase 2: ADCY2 (102444057); adenylate cyclase 3: ADCY3 (102463305); adenylate cyclase 4: ADCY4 (102451515); adenylate cyclase 5: ADCY5 (102461993); adenylate cyclase 6: ADCY6 (102448834); adenylate cyclase 7: ADCY7 (102449192); adenylate cyclase 8: ADCY8 (102448969); adenylate cyclase 9: ADCY9 (102448197); adenylate cyclase 10: ADCY10 (102463064).
3',5'-Cyclic AMP => AMP. 3',5'-Cyclic AMP + H2O <=> AMP (R00191, EC 3.1.4.17, 3.1.4.53). Catalysed by cAMP-specific phosphodiesterase 4: PDE4D (102452601), PDE4B (102457882), PDE4A (102461354), PDE4C (102462363); cGMP-inhibited 3',5'-cyclic phosphodiesterase B: PDE3B (102462190); dual 3',5'-cyclic-AMP and -GMP phosphodiesterase 11: PDE11A (102453734); calcium/calmodulin-dependent 3',5'-cyclic nucleotide phosphodiesterase: PDE1C (102446930), PDE1B (102449070), PDE1A (102454054); cGMP-dependent 3',5'-cyclic phosphodiesterase: PDE2A (102462196); high affinity cAMP-specific 3',5'-cyclic phosphodiesterase 7: PDE7A (102446773), PDE7B (102448336); high affinity cAMP-specific and IBMX-insensitive 3',5'-cyclic phosphodiesterase 8: PDE8A (102445641), PDE8B (102463464); cAMP and cAMP-inhibited cGMP 3',5'-cyclic phosphodiesterase 10: PDE10A (102458263); cGMP-inhibited 3',5'-cyclic phosphodiesterase A: PDE3A (102460103).
GMP => IMP. IMP + Ammonia + NADP+ <=> GMP + NADPH + H+ (R01134, EC 1.7.1.7). Catalysed by GMP reductase: GMPR (102444645), 102449979.
Guanine => GMP. GMP + Diphosphate <=> Guanine + 5-Phospho-alpha-D-ribose 1-diphosphate (R01229, EC 2.4.2.8). Catalysed by hypoxanthine phosphoribosyltransferase: HPRT1.
GDP => GMP. GDP + H2O <=> GMP + Orthophosphate (R00328, EC 3.6.1.5, 3.6.1.6). Catalysed by apyrase: 102445405, 102445643, ENTPD1, ENTPD3, ENTPD8; ectonucleoside triphosphate diphosphohydrolase 5/6: ENTPD5 (102446197), ENTPD6 (102448778); soluble calcium-activated nucleotidase 1: CANT1 (102457946); ectonucleoside triphosphate diphosphohydrolase 4: ENTPD4 (102457836).
dGTP => dGMP. dGTP + H2O <=> dGMP + Diphosphate (R01855, EC 3.6.1.-). Catalysed by XTP/dITP diphosphohydrolase: ITPA (102443432).
dGMP <=> Deoxyguanosine. dGMP + H2O <=> Deoxyguanosine + Orthophosphate (R01968, EC 3.1.3.5, 3.1.3.89). Catalysed by 5'-nucleotidase: 102444815, NT5C1A, 102445961, NT5C1B, NT5M, 102448214, NT5C2, NT5C; 5'-deoxynucleotidase: HDDC2; 5'-nucleotidase: NT5E.
Deoxyguanosine <=> dGMP. ATP + Deoxyguanosine <=> ADP + dGMP (R01967, EC 2.7.1.113). Catalysed by deoxycitidine/deoxyadenosine/deoxyguanosine kinase: DCK; deoxyguanosine kinase: DGUOK (102448744).
dGMP <=> dGDP. ATP + dGMP <=> ADP + dGDP (R02090, EC 2.7.4.8). Catalysed by guanylate kinase: GUK1.
N6-Succino-2-amino-2'-deoxyadenylate => dZMP. N6-Succino-2-amino-2'-deoxyadenylate <=> dZMP + Fumarate (R12851, EC 4.3.2.2). Catalysed by adenylosuccinate lyase: ADSL.
dZMP => dZDP. dZMP + ATP <=> dZDP + ADP (R12852, EC 2.7.4.8). Catalysed by guanylate kinase: GUK1.
dZDP => dZTP. dZDP + ATP <=> dZTP + ADP (R12853, EC 2.7.4.6). Catalysed by nucleoside-diphosphate kinase: NME1, NME6, 102454227, NME4, NME7, NME3.
GTP => GDP. GTP + H2O <=> GDP + Orthophosphate (R00335, EC 3.6.1.5). Catalysed by apyrase: 102445405, 102445643, ENTPD1, ENTPD3, ENTPD8.
GTP => GMP. GTP + H2O <=> GMP + Diphosphate (R00426, EC 3.6.1.9). Catalysed by ectonucleotide pyrophosphatase/phosphodiesterase family member 1/3: ENPP1, ENPP3.
Guanosine 3'-diphosphate 5'-triphosphate <=> Guanosine 3',5'-bis(diphosphate). Guanosine 3'-diphosphate 5'-triphosphate + H2O <=> Guanosine 3',5'-bis(diphosphate) + Orthophosphate (R03409, EC 3.6.1.11). Catalysed by exopolyphosphatase: PRUNE1 (102448475).
GTP => 3',5'-Cyclic GMP. GTP <=> 3',5'-Cyclic GMP + Diphosphate (R00434, EC 4.6.1.1, 4.6.1.2). Catalysed by adenylate cyclase 1: ADCY1; adenylate cyclase 2: ADCY2; adenylate cyclase 3: ADCY3; adenylate cyclase 4: ADCY4; adenylate cyclase 5: ADCY5; adenylate cyclase 6: ADCY6; adenylate cyclase 7: ADCY7; adenylate cyclase 8: ADCY8; adenylate cyclase 9: ADCY9; adenylate cyclase 10: ADCY10; guanylate cyclase soluble subunit alpha: GUCY1A2 (102444454), GUCY1A1 (102446826); guanylate cyclase soluble subunit beta: GUCY1B1 (102447071), 102451605, 102452749; heat-stable enterotoxin receptor: GUCY2C (102444148); guanylate cyclase 2D/E: GUCY2D (102451086); atrial natriuretic peptide receptor 2: 102445409; guanylate cyclase 2G: 102448215.
3',5'-Cyclic GMP => GMP. 3',5'-Cyclic GMP + H2O <=> GMP (R01234, EC 3.1.4.17, 3.1.4.35). Catalysed by cGMP-inhibited 3',5'-cyclic phosphodiesterase B: PDE3B; dual 3',5'-cyclic-AMP and -GMP phosphodiesterase 11: PDE11A; calcium/calmodulin-dependent 3',5'-cyclic nucleotide phosphodiesterase: PDE1C, PDE1B, PDE1A; rod cGMP-specific 3',5'-cyclic phosphodiesterase subunit beta: PDE6B (102456997); cone cGMP-specific 3',5'-cyclic phosphodiesterase subunit alpha': PDE6C (102456429); retinal rod rhodopsin-sensitive cGMP 3',5'-cyclic phosphodiesterase subunit delta: PDE6D (102453317); retinal rod rhodopsin-sensitive cGMP 3',5'-cyclic phosphodiesterase subunit gamma: PDE6G (142819136); retinal cone rhodopsin-sensitive cGMP 3',5'-cyclic phosphodiesterase subunit gamma: PDE6H (102464001); high affinity cGMP-specific 3',5'-cyclic phosphodiesterase 9: PDE9A (102463055); cGMP-specific 3',5'-cyclic phosphodiesterase: PDE5A (102456580); cGMP-dependent 3',5'-cyclic phosphodiesterase: PDE2A; cAMP and cAMP-inhibited cGMP 3',5'-cyclic phosphodiesterase 10: PDE10A; cGMP-inhibited 3',5'-cyclic phosphodiesterase A: PDE3A.
GTP => P1,P4-Bis(5'-guanosyl) tetraphosphate. P1,P4-Bis(5'-guanosyl) tetraphosphate + H2O <=> GTP + GMP (R01232, EC 3.6.1.17). Catalysed by bis(5'-nucleosidyl)-tetraphosphatase: NUDT2.
P1,P3-Bis(5'-adenosyl) triphosphate => ADP. P1,P3-Bis(5'-adenosyl) triphosphate + H2O <=> ADP + AMP (R00187, EC 3.6.1.29). Catalysed by bis(5'-adenosyl)-triphosphatase: FHIT (102451516); ectonucleotide pyrophosphatase/phosphodiesterase family member 4: ENPP4 (102456948).
ITP => IDP. ITP + H2O <=> IDP + Orthophosphate (R00719, EC 3.6.1.5). Catalysed by apyrase: 102445405, 102445643, ENTPD1, ENTPD3, ENTPD8.
IDP <=> ITP. ATP + IDP <=> ADP + ITP (R00722, EC 2.7.4.6). Catalysed by nucleoside-diphosphate kinase: NME1, NME6, 102454227, NME4, NME7, NME3; adenylate/nucleoside-diphosphate kinase: AK9.
ITP => IMP. ITP + H2O <=> IMP + Diphosphate (R00720, EC 3.6.1.66). Catalysed by XTP/dITP diphosphohydrolase: ITPA.
IDP => IMP. IDP + H2O <=> IMP + Orthophosphate (R00961, EC 3.6.1.5, 3.6.1.6). Catalysed by apyrase: 102445405, 102445643, ENTPD1, ENTPD3, ENTPD8; ectonucleoside triphosphate diphosphohydrolase 5/6: ENTPD5, ENTPD6; soluble calcium-activated nucleotidase 1: CANT1; ectonucleoside triphosphate diphosphohydrolase 4: ENTPD4.
ADP-ribose => D-Ribose 5-phosphate. ADP-ribose + H2O <=> AMP + D-Ribose 5-phosphate (R01054, EC 3.6.1.13, 3.6.1.53). Catalysed by manganese-dependent ADP-ribose/CDP-alcohol diphosphatase: ADPRM (102454910); ADP-ribose diphosphatase / 8-oxo-dGDP phosphatase / ADP-D-ribose pyrophosphorylase: NUDT5 (102460805); ADP-ribose diphosphatase: NUDT9 (102453788).
alpha-D-Ribose 1-phosphate <=> D-Ribose 5-phosphate (R01057, EC 5.4.2.2, 5.4.2.7). Catalysed by phosphoglucomutase: PGM1 (102456218); phosphoglucomutase / phosphopentomutase: PGM2 (102463751).
P1,P4-Bis(5'-xanthosyl) tetraphosphate => XTP. P1,P4-Bis(5'-xanthosyl) tetraphosphate + H2O <=> XTP + Xanthosine 5'-phosphate (R02805, EC 3.6.1.17). Catalysed by bis(5'-nucleosidyl)-tetraphosphatase: NUDT2.
XTP => Xanthosine 5'-phosphate. XTP + H2O <=> Xanthosine 5'-phosphate + Diphosphate (R02720, EC 3.6.1.66). Catalysed by XTP/dITP diphosphohydrolase: ITPA.
dIDP <=> dITP. ATP + dIDP <=> ADP + dITP (R03530, EC 2.7.4.6). Catalysed by nucleoside-diphosphate kinase: NME1, NME6, 102454227, NME4, NME7, NME3; adenylate/nucleoside-diphosphate kinase: AK9.
dITP => 2'-Deoxyinosine 5'-phosphate. dITP + H2O <=> 2'-Deoxyinosine 5'-phosphate + Diphosphate (R03531, EC 3.6.1.66). Catalysed by XTP/dITP diphosphohydrolase: ITPA.
Sulfate => Adenylyl sulfate. ATP + Sulfate <=> Diphosphate + Adenylyl sulfate (R00529, EC 2.7.7.4). Catalysed by 3'-phosphoadenosine 5'-phosphosulfate synthase: PAPSS2 (102443814), PAPSS1 (102458514).
Adenylyl sulfate => 3'-Phosphoadenylyl sulfate. ATP + Adenylyl sulfate <=> ADP + 3'-Phosphoadenylyl sulfate (R00509, EC 2.7.1.25). Catalysed by 3'-phosphoadenosine 5'-phosphosulfate synthase: PAPSS2, PAPSS1.

Modules complete in this genome:
De novo purine biosynthesis, PRPP + glutamine => IMP (M00048)
Adenine ribonucleotide biosynthesis, IMP => ADP,ATP (M00049)
Guanine ribonucleotide biosynthesis, IMP => GDP,GTP (M00050)
Deoxyribonucleotide biosynthesis, ADP/GDP/CDP/UDP => dATP/dGTP/dCTP/dUTP (M00053)
PRPP biosynthesis, ribose-5P => PRPP (M00005)
Guanine ribonucleotide degradation, GMP => Urate (M00959)
Adenine ribonucleotide degradation, AMP => Urate (M00958)
